Clusters of the STRING functional association network
Organism: Ornithorhynchus anatinus

Mostly uncharacterized, incl. Variant SH3 domain, and Protein N-terminal asparagine amidohydrolase: CEP78, F7G946_ORNAN, FAM131C, SLC25A34, ZNF385D, NTAN1, SPATA19, F7CBM3_ORNAN, TMEM82, MACC1, DCDC2B, F6TAS1_ORNAN, DCDC2C, CHST1, DCDC2, F7A544_ORNAN, SH3BP4, KIAA0319L, SHTN1, ZNF385D-2, K7E845_ORNAN
Mixed, incl. Doublecortin, and Neurabin-1/2, PDZ domain: ZNF385D, SPATA19, F7CBM3_ORNAN, DCDC2B, F6TAS1_ORNAN, DCDC2C, DCDC2, F7A544_ORNAN, KIAA0319L, SHTN1, ZNF385D-2, K7E845_ORNAN
Mixed, incl. Doublecortin, and Neurabin-1/2, PDZ domain: F7CBM3_ORNAN, DCDC2B, F6TAS1_ORNAN, DCDC2C, DCDC2, KIAA0319L
Protein N-terminal asparagine amidohydrolase, and Variant SH3 domain: CEP78, F7G946_ORNAN, NTAN1, CHST1, SH3BP4
Mixed, incl. Mitoguardin, and Neurabin-1/2, PDZ domain: SLC19A1, F6UFX7_ORNAN, MIGA1, F6PWB5_ORNAN, RIPOR1, F6UNT0_ORNAN, F6TPB3_ORNAN, F7DA46_ORNAN, K7E7N7_ORNAN, SLC25A26, K7EAI5_ORNAN, PPP1R9A, K7EFB6_ORNAN, MIGA2, PPP1R9B, K7EHI4_ORNAN
Mitoguardin, and Dendrite self-avoidance: MIGA1, F6PWB5_ORNAN, F6TPB3_ORNAN, F7DA46_ORNAN, MIGA2
Neurabin-1/2, PDZ domain, and Protein phosphatase 1 binding: F6UFX7_ORNAN, F6UNT0_ORNAN, K7E7N7_ORNAN, K7EAI5_ORNAN, PPP1R9A
Mixed, incl. RQC complex, and Cyclin-dependent protein kinase activity: F6SD60_ORNAN, TCF25, DBNDD1, F6ZN36_ORNAN, CDK10, SPATA2L, VPS9D1, F6PGE1_ORNAN, SPIRE2, NEMF, CCNL1, SAP30BP, F6Y6U4_ORNAN
Cyclin-dependent protein kinase activity, and Cyclin/Cyclin-like subunit Ssn8: F6SD60_ORNAN, CDK10, F6PGE1_ORNAN, CCNL1, SAP30BP
Mixed, incl. Saf4/Yju2 protein, and Cwf19-like protein: F6YF99_ORNAN, CWF19L1, F7EQ42_ORNAN, DBR1, GPATCH11
Mixed, incl. RQC complex, and Dysbindin (Dystrobrevin binding protein 1): TCF25, DBNDD1, SPATA2L, VPS9D1, SPIRE2, NEMF
Mostly uncharacterized, incl. Protein K33-linked ubiquitination, and Mitochondrial L-ornithine transmembrane transport: SMAGP, RNF170, DZANK1, F7F9C8_ORNAN, RNFT1, F6SL98_ORNAN, KRT23, F7FBZ1_ORNAN, FAM180A, CMKLR1, TOR2A, HERPUD2, TNFSF10, CSRP1, TMEM129, AREL1, RNF103, F6SE56_ORNAN, ZBTB47, MREG, FAM8A1, F7F8V3_ORNAN, F6URH9_ORNAN, USP54, F7E1N1_ORNAN, FAM53A, SLC25A15, F7CD50_ORNAN, F6XK16_ORNAN, APBB3, K7E7E6_ORNAN, ZNF410, ABRAXAS1, K7ECV5_ORNAN, K7EHP4_ORNAN
Mostly uncharacterized, incl. Protein K33-linked ubiquitination, and Mitochondrial L-ornithine transmembrane transport: SMAGP, F7F9C8_ORNAN, F6SL98_ORNAN, KRT23, FAM180A, CMKLR1, TNFSF10, AREL1, F6SE56_ORNAN, MREG, F7F8V3_ORNAN, F6URH9_ORNAN, F7E1N1_ORNAN, SLC25A15, F7CD50_ORNAN, F6XK16_ORNAN, APBB3, K7E7E6_ORNAN, ZNF410, ABRAXAS1, K7EHP4_ORNAN
Mixed, incl. Protein K33-linked ubiquitination, and Mitochondrial L-ornithine transmembrane transport: F7F9C8_ORNAN, F6SL98_ORNAN, KRT23, FAM180A, CMKLR1, AREL1, F6SE56_ORNAN, MREG, F7E1N1_ORNAN, SLC25A15, F6XK16_ORNAN, APBB3, K7E7E6_ORNAN, ZNF410, ABRAXAS1, K7EHP4_ORNAN
Mixed, incl. Protein K33-linked ubiquitination, and BRCA1-A complex: F7F9C8_ORNAN, F6SL98_ORNAN, KRT23, AREL1, F6SE56_ORNAN, MREG, F7E1N1_ORNAN, K7E7E6_ORNAN, ZNF410, ABRAXAS1, K7EHP4_ORNAN
Mixed, incl. Protein K33-linked ubiquitination, and Minus-end-directed organelle transport along microtubule: KRT23, AREL1, MREG, K7E7E6_ORNAN, ZNF410
Mixed, incl. TRAIL  signaling, and Tumour necrosis factor family.: SMAGP, TNFSF10, F7F8V3_ORNAN, F6URH9_ORNAN, F7CD50_ORNAN
Mixed, incl. Positive regulation of ERAD pathway, and Structural constituent of muscle: RNF170, DZANK1, RNFT1, F7FBZ1_ORNAN, TOR2A, HERPUD2, CSRP1, TMEM129, RNF103, ZBTB47, FAM8A1, USP54, FAM53A, K7ECV5_ORNAN
Mixed, incl. ER ubiquitin ligase complex, and Zinc finger, C3HC4 RING-type: RNF170, F7FBZ1_ORNAN, TOR2A, HERPUD2, FAM8A1
Mixed, incl. Positive regulation of ERAD pathway, and Eye photoreceptor cell development: DZANK1, RNFT1, RNF103, ZBTB47, USP54, K7ECV5_ORNAN
Mixed, incl. C-terminal to LisH motif., and GID complex: F6YV03_ORNAN, KCTD6, OCIAD1, F6Z7E4_ORNAN, WDR26, YPEL5, C3H18orf32, GID8, ARFIP1, GDPD3, RANBP9, YPEL2, CASC4, RANBP10, RMND5A, YPEL4, SLC26A1, MKLN1, F6ZZ49_ORNAN, F7AWE5_ORNAN, ARFIP2, GID4, ARMC8, PAGR1, F6VSX7_ORNAN, F7BMZ7_ORNAN, RNF130, K7E871_ORNAN, PRRT2, YPEL1, K7EG53_ORNAN, K7EGD1_ORNAN
Mixed, incl. C-terminal to LisH motif., and GID complex: F6YV03_ORNAN, KCTD6, F6Z7E4_ORNAN, WDR26, YPEL5, GID8, GDPD3, RANBP9, YPEL2, CASC4, RANBP10, RMND5A, YPEL4, MKLN1, F6ZZ49_ORNAN, F7AWE5_ORNAN, GID4, ARMC8, PAGR1, F7BMZ7_ORNAN, K7E871_ORNAN, PRRT2, YPEL1, K7EG53_ORNAN
Mixed, incl. C-terminal to LisH motif., and GID complex: F6YV03_ORNAN, F6Z7E4_ORNAN, WDR26, YPEL5, GID8, RANBP9, YPEL2, RANBP10, RMND5A, MKLN1, F6ZZ49_ORNAN, GID4, ARMC8, F7BMZ7_ORNAN, K7E871_ORNAN, K7EG53_ORNAN
GID complex, and CRA domain: F6Z7E4_ORNAN, WDR26, GID8, RANBP9, RANBP10, RMND5A, GID4, ARMC8, F7BMZ7_ORNAN, K7EG53_ORNAN
CRA domain: WDR26, GID8, RANBP9, RANBP10, RMND5A
Mixed, incl. Arfaptin-like domain, and Enucleate erythrocyte development: ARFIP1, SLC26A1, ARFIP2, F6VSX7_ORNAN, RNF130, K7EGD1_ORNAN
Mixed, incl. YIF1, and Yip1 domain: TMEM41A, YIPF1, SLC66A3, YIPF3, YIF1A, F6TXF3_ORNAN, YIPF4, FBXO8, YIPF5, F7C198_ORNAN, TMX4, YIF1B, F7FEE6_ORNAN, F6SX90_ORNAN, RIC3, SCCPDH, TMPPE, YIPF2, LDHD, TMEM64, NET1, F7BPG9_ORNAN, LIPH, TMX3, F7EBS7_ORNAN, F6Z086_ORNAN, F7B207_ORNAN, F6X3D9_ORNAN, TVP23A, K7EEV9_ORNAN, SCAMP2
Mixed, incl. YIF1, and Yip1 domain: TMEM41A, YIPF1, SLC66A3, YIPF3, YIF1A, F6TXF3_ORNAN, YIPF4, YIPF5, YIF1B, F6SX90_ORNAN, TMPPE, YIPF2, LDHD, LIPH, F6Z086_ORNAN, F7B207_ORNAN, F6X3D9_ORNAN, TVP23A, K7EEV9_ORNAN
Mixed, incl. YIF1, and Yip1 domain: YIPF1, YIPF3, YIF1A, F6TXF3_ORNAN, YIPF4, YIPF5, YIF1B, YIPF2, LDHD, F7B207_ORNAN, F6X3D9_ORNAN, TVP23A, K7EEV9_ORNAN
YIF1, and PRA1 family protein: YIF1A, F6TXF3_ORNAN, YIPF5, YIF1B, LDHD, F6X3D9_ORNAN, K7EEV9_ORNAN
Yip1 domain, and Protein Yip1/4-like: YIPF1, YIPF3, YIPF4, YIPF2, F7B207_ORNAN
Mixed, incl. Lipoprotein lipase activity, and Transmembrane protein 41A/B: TMEM41A, SLC66A3, F6SX90_ORNAN, TMPPE, LIPH, F6Z086_ORNAN
Mixed, incl. Peptidyl-cysteine oxidation, and Saccharopine dehydrogenase NADP binding domain: F7C198_ORNAN, TMX4, RIC3, SCCPDH, F7BPG9_ORNAN, TMX3, F7EBS7_ORNAN
Mixed, incl. Golgin subfamily A member 5, and Domain of unknown function (DUF1693): TENT5A, GOLGA5, F7EPK5_ORNAN, GPR153, F7BRL3_ORNAN, F7BGQ5_ORNAN, WRAP73, USP32, DDX51, TMEM167A, F6PLV9_ORNAN, CCDC91
Mixed, incl. Endothelial cell morphogenesis, and Positive regulation of non-motile cilium assembly: F7EPK5_ORNAN, GPR153, F7BRL3_ORNAN, WRAP73, DDX51, F6PLV9_ORNAN
Mixed, incl. Transmembrane protein 45, and Integral membrane protein 2: TMEM45B, F7AWW0_ORNAN, MINDY3, JAGN1, F7DVD3_ORNAN, GHITM, ITM2A, FSIP2, TMEM45A, TMEM9, F6UTI3_ORNAN, ITM2B, FAIM2, K7EBJ3_ORNAN, K7EC22_ORNAN, CBARP
Mixed, incl. Integral membrane protein 2, and Bax inhibitor 1-related: JAGN1, GHITM, ITM2A, F6UTI3_ORNAN, ITM2B, FAIM2
Mixed, incl. Transmembrane protein 45, and The proteins in this family are uncharacterized but often named FAM188B.: TMEM45B, F7AWW0_ORNAN, MINDY3, F7DVD3_ORNAN, TMEM45A, TMEM9
Mixed, incl. Lysosome-associated membrane glycoprotein, and Transcriptional regulation of granulopoiesis: LOC100087904, LAMP5, TSPAN9, F7F5W7_ORNAN, GFI1, K7EH65_ORNAN
Mostly uncharacterized, incl. FAM43A/B, phosphotyrosine-binding domain, and Phosphatidylinositol acyl-chain remodeling: R3HCC1L, FAM43B, ZBBX, PLEKHH2, F6UB92_ORNAN, MBOAT7, TMC4, TMC7, ANKRD13A, F7FZP1_ORNAN, C21orf91, TUSC2, LRRC52, CPED1, F7BYE4_ORNAN, F6QSC6_ORNAN, NATD1, ANKAR, F6ZD36_ORNAN, FAM47E, EFCAB5, ITGAE, FAM43A, PLEKHF2, F7E4A9_ORNAN, SNX29, SLC25A21, C2H12orf43, CCDC175, F7EDJ3_ORNAN, F6RUA9_ORNAN, F7E0Y1_ORNAN, F6RMB2_ORNAN, K7E6N0_ORNAN, NEURL1, K7EAP6_ORNAN, CCDC33, K7EF46_ORNAN, LKAAEAR1
